Ether lipid metabolism - Podospora anserina
KEGG pathway pan00565
Organism: Podospora anserina (Eukaryotes > Fungi > Ascomycetes > Sordariomycetes)
The steps and any description are KEGG's general ones. This genome's genes are matched to them by orthology.
Class: Metabolism > Lipid metabolism

[Reactions]
* O-1-Alk-1-enyl-2-acyl-sn-glycero-3-phosphoethanolamine => 1-(1-Alkenyl)-sn-glycero-3-phosphoethanolamine. O-1-Alk-1-enyl-2-acyl-sn-glycero-3-phosphoethanolamine + H2O <=> 1-(1-Alkenyl)-sn-glycero-3-phosphoethanolamine + Carboxylate (R07379, EC 3.1.1.4). Catalysed by TAG lipase / steryl ester hydrolase / phospholipase A2 / LPA acyltransferase: PODANSg2357; cytosolic phospholipase A2: PODANSg6300.
* O-1-Alk-1-enyl-2-acyl-sn-glycero-3-phosphoethanolamine <=> 1-Alkenyl-2-acylglycerol. O-1-Alk-1-enyl-2-acyl-sn-glycero-3-phosphoethanolamine + CMP <=> 1-Alkenyl-2-acylglycerol + CDP-ethanolamine (R07384, EC 2.7.8.1). Catalysed by ethanolaminephosphotransferase: PODANSg09452, PODANSg4531.
* O-1-Alk-1-enyl-2-acyl-sn-glycero-3-phosphoethanolamine => 2-Acyl-1-(1-alkenyl)-sn-glycero-3-phosphate. O-1-Alk-1-enyl-2-acyl-sn-glycero-3-phosphoethanolamine + H2O <=> 2-Acyl-1-(1-alkenyl)-sn-glycero-3-phosphate + Ethanolamine (R07385, EC 3.1.4.4). Catalysed by phospholipase D1/2: PODANSg3628, PODANSg956, PODANSg419.
* 2-Acetyl-1-alkyl-sn-glycero-3-phosphocholine => 1-Organyl-2-lyso-sn-glycero-3-phosphocholine. 2-Acetyl-1-alkyl-sn-glycero-3-phosphocholine + H2O <=> 1-Organyl-2-lyso-sn-glycero-3-phosphocholine + Acetate (R04452, EC 3.1.1.47). Catalysed by platelet-activating factor acetylhydrolase: PODANSg09958, PODANSg1423, PODANSg8735; platelet-activating factor acetylhydrolase IB subunit alpha: PODANSg8861, PODANSg1252.
* 1-Organyl-2-lyso-sn-glycero-3-phosphocholine => 2-Acetyl-1-alkyl-sn-glycero-3-phosphocholine. Acetyl-CoA + 1-Organyl-2-lyso-sn-glycero-3-phosphocholine <=> CoA + 2-Acetyl-1-alkyl-sn-glycero-3-phosphocholine (R03437, EC 2.3.1.67). Catalysed by lysophospholipid acyltransferase: PODANSg4820.
* 1-Radyl-2-acyl-sn-glycero-3-phosphocholine => 1-Organyl-2-lyso-sn-glycero-3-phosphocholine. 1-Radyl-2-acyl-sn-glycero-3-phosphocholine + H2O <=> 1-Organyl-2-lyso-sn-glycero-3-phosphocholine + Carboxylate (R07387, EC 3.1.1.4). Catalysed by TAG lipase / steryl ester hydrolase / phospholipase A2 / LPA acyltransferase: PODANSg2357; cytosolic phospholipase A2: PODANSg6300.
* 1-Alkyl-2-acylglycerol => 1-Alkyl-2-acylglycerophosphoethanolamine. CDP-ethanolamine + 1-Alkyl-2-acylglycerol <=> CMP + 1-Alkyl-2-acylglycerophosphoethanolamine (R06364, EC 2.7.8.1). Catalysed by ethanolaminephosphotransferase: PODANSg09452, PODANSg4531.
* O-Alkylglycerone phosphate => 1-Alkyl-sn-glycero-3-phosphate. 1-Alkyl-sn-glycero-3-phosphate + NADP+ <=> O-Alkylglycerone phosphate + NADPH + H+ (R04360, EC 1.1.1.101). Catalysed by 1-acylglycerone phosphate reductase: PODANSg2654, PODANS72p003.
